Galactose metabolism in Paenibacillus rhizovicinus

Class: Carbohydrate metabolism. Proteins placed by automatic annotation (unreviewed entries).

Member: galactokinase (EC 2.7.1.6). Genes: galK (GZH47_08180, A0A6C0NXG5)
  alpha-D-galactose + ATP = alpha-D-galactose 1-phosphate + ADP + H(+) [RHEA:13553]
Member: UDP-glucose--hexose-1-phosphate uridylyltransferase (EC 2.7.7.12). Genes: galT (GZH47_08170, A0A6C0NXA6)
  alpha-D-galactose 1-phosphate + UDP-alpha-D-glucose = alpha-D-glucose 1-phosphate + UDP-alpha-D-galactose [RHEA:13989]
Member: UDP-glucose 4-epimerase (EC 5.1.3.2). Genes: galE (GZH47_08175, A0A6C0NX82)
  UDP-alpha-D-glucose = UDP-alpha-D-galactose [RHEA:22168]
